Organism: Sulfuricurvum kujiense DSM 16994, genome GCF_000183725.1 (Campylobacterota); 6 of 8 orthologous groups of one pathway present.

- CysN, Sulfate adenylyltransferase large subunit (COG2895; EC 2.7.7.4): SULKU_RS05340 (WP_013459918.1, 468 aa)
  sulfate + ATP + H(+) = adenosine 5'-phosphosulfate + diphosphate
- MET3, Sulfate adenylyltransferase small subunit (COG2046; EC 2.7.7.4): SULKU_RS03295 (WP_013459516.1, 396 aa)
  sulfate + ATP + H(+) = adenosine 5'-phosphosulfate + diphosphate
- CysH, Phosphoadenylyl sulfate (PAPS) reductase (COG0175; EC 1.8.4.8): SULKU_RS05330 (WP_013459916.1, 237 aa), SULKU_RS05335 (WP_013459917.1, 303 aa)
  [thioredoxin]-disulfide + sulfite + adenosine 3',5'-bisphosphate + 2 H(+) = [thioredoxin]-dithiol + 3'-phosphoadenylyl sulfate
- CysI, Sulfite reductase beta subunit (hemoprotein) (COG0155; EC 1.8.1.2): SULKU_RS05345 (WP_013459919.1, 526 aa), SULKU_RS06975 (WP_013460243.1, 636 aa)
  hydrogen sulfide + 3 NADP(+) + 3 H2O = sulfite + 3 NADPH + 4 H(+)
- CysE, Serine acetyltransferase (COG1045; EC 2.3.1.30): SULKU_RS06220 (WP_013460092.1, 233 aa)
  L-serine + acetyl-CoA = O-acetyl-L-serine + CoA
- CysK, Cysteine synthase (COG0031; EC 2.5.1.47): SULKU_RS02600 (WP_013459376.1, 307 aa), SULKU_RS05320 (WP_013459914.1, 311 aa)
  O-acetyl-L-serine + hydrogen sulfide = L-cysteine + acetate
Not found in this genome: CysC (COG0529), CysJ (COG0369)

Pathway or system: Cysteine biosynthesis.
